# Sulfur relay system - Bibersteinia trehalosi USDA-ARS-USMARC-189
KEGG pathway btrh04122
Organism: Bibersteinia trehalosi USDA-ARS-USMARC-189 (Prokaryotes > Bacteria > other Gammaproteobacteria > Bibersteinia)
Genes are placed on KEGG's reference pathway by orthology. The organism may not use every step.
Class: Genetic Information Processing > Folding, sorting and degradation

Interactions and regulation (reference wiring, genes placed by orthology)
- Key: -> activation, -| inhibition, => induced expression, =| repressed expression, --- binding, -+- dissociation, ..> indirect effect, -/- lost interaction, ... state change.
- F543_9780 [iscS] -> F543_13340 [tusA]/F543_17900 [tusA]
- F543_13340 [tusA]/F543_17900 [tusA] -> F543_22310 [tusD]
- F543_22310 [tusD] -> F543_22300 [tusC]; F543_8890 [tusE]
- F543_8890 [tusE] -> F543_17200 [mnmA] (binding/association)
- F543_13540 [moaD] --- F543_14930 [moeB]
- F543_13540 [moaD] -> F543_13530 [MOCS2B]
- F543_9780 [iscS] -> F543_14930 [moeB]
- F543_22290 [tusB] -> F543_22300 [tusC]
- F543_9780 [iscS] -> F543_15610 [thiI]

Genes
- F543_9780: Cysteine desulfurase [K04487; EC 2.8.1.7]
- F543_13340: hypothetical protein [K04085; EC 2.8.1.-]
- F543_17900: Sulfurtransferase TusA [K04085; EC 2.8.1.-]
- F543_22290: Protein involved in oxidation of intracellular sulfur [K07237]
- F543_22300: sulfur oxidation protein DsrF [K07236]
- F543_22310: Sulfurtransferase TusD-like protein [K07235; EC 2.8.1.-]
- F543_8890: DsrC [K11179; EC 2.8.1.-]
- F543_17200: tRNA-specific 2-thiouridylase mnmA [K00566; EC 2.8.1.13]
- F543_13530: Molybdopterin-converting factor subunit 2 [K03635; EC 2.8.1.12]
- F543_12810: Molybdenum cofactor biosynthesis protein A [K03639; EC 4.1.99.22]
- F543_12820: Molybdenum cofactor biosynthesis protein A [K03639; EC 4.1.99.22]
- F543_13540: Molybdopterin synthase sulfur carrier subunit [K03636]
- F543_14930: Sulfur carrier protein moaD adenylyltransferase [K21029; EC 2.7.7.80]
- F543_12830: Molybdenum cofactor biosynthesis protein C [K03637; EC 4.6.1.17]
- F543_21980: Molybdopterin adenylyltransferase [K03831; EC 2.7.7.75]
- F543_15610: tRNA sulfurtransferase [K03151; EC 2.8.1.4]
